Cysteine biosynthesis in Nosocomiicoccus ampullae DSM 19163

Genome GCF_019357495.1 (Bacilli); 2 of 8 orthologous groups present.

- CysE, Serine acetyltransferase (COG1045; EC 2.3.1.30): KPF49_RS07365 (WP_183673653.1, 217 aa)
- CysK, Cysteine synthase (COG0031; EC 2.5.1.47): KPF49_RS07490 (WP_183675412.1, 311 aa)
Not found in this genome: CysN (COG2895), MET3 (COG2046), CysC (COG0529), CysH (COG0175), CysJ (COG0369), CysI (COG0155)
